Organism: Fonsecaea pedrosoi CBS 271.37. Proteins placed by automatic annotation (unreviewed entries).

Sub-pathway: (R,R)-butane-2,3-diol from pyruvate
Step 2 of 3: acetolactate decarboxylase (EC 4.1.1.5). Genes: Z517_07736 (A0A0D2GBA5)
  (2S)-2-acetolactate + H(+) = (R)-acetoin + CO2 [RHEA:21580]

Pathway: (R,R)-butane-2,3-diol biosynthesis (polyol metabolism) in Fonsecaea pedrosoi CBS 271.37.
